Glycine biosynthesis I

Organism: Oryza glumaepatula
Source: Plant Reactome R-OGU-1119311; GO: glycine biosynthetic process (GO:0006545)

Inferred computationally, by protein orthology, from the curated rice pathway; names of forms and residue numbers follow that pathway's proteins.

Part of: Amino acid biosynthesis

Steps:

Step 1. Glycine hydroxymethyltransferase
L-Ser + THF → 5,10-methylene-THF + Gly + H2O
Compartment: cytosol
Catalyst: SHMT [mitochondrial matrix], glycine hydroxymethyltransferase activity (EC 2.1.2.1)
Where:
  L-Ser = L-serine zwitterion
  THF = (6S)-5,6,7,8-tetrahydrofolate(2-)
  5,10-methylene-THF = (6R)-5,10-methylenetetrahydrofolic acid
  Gly = glycine zwitterion
  SHMT = any of OGLUM05G18450, OGLUM03G33130
Follows, from another pathway: dihydrofolate reductase (in Tetrahydrofolate biosynthesis I)
Leads on, in another pathway, to: folylpolyglutamate synthetase (in Folate polyglutamylation I); Formate--tetrahydrofolate ligase (in Folate polyglutamylation I); a 5,10-methylene-tetrahydrofolate+L-glutamate+ATP->a 5,10-methylene-tetrahydrofolate+phosphate+ADP (in Folate polyglutamylation I)

Genes (2): OGLUM03G33130, OGLUM05G18450